RNA polymerase in Salinimonas sediminis N102

Genome GCF_003429285.1 (Gammaproteobacteria); 8 of 16 orthologous groups present.

- RpoA, DNA-directed RNA polymerase, alpha subunit/40 kD subunit (COG0202): D0Y50_RS16705 (WP_108568773.1, 329 aa)
- RpoB, DNA-directed RNA polymerase, beta subunit/140 kD subunit (COG0085): D0Y50_RS17415 (WP_108566855.1, 1342 aa)
- RpoC, DNA-directed RNA polymerase, beta' subunit/160 kD subunit (COG0086): D0Y50_RS17410 (WP_108566834.1, 1392 aa)
- RpoD, DNA-directed RNA polymerase, sigma subunit (sigma70/sigma32) (COG0568): D0Y50_RS02345 (WP_108565578.1, 330 aa), D0Y50_RS02845 (WP_117315405.1, 611 aa), D0Y50_RS17255 (WP_108568907.1, 284 aa)
- RpoE, DNA-directed RNA polymerase specialized sigma subunit, sigma24 family (COG1595): D0Y50_RS00295 (WP_108567663.1, 164 aa), D0Y50_RS03385 (WP_117315498.1, 183 aa), D0Y50_RS05385 (WP_108566475.1, 185 aa), D0Y50_RS05615 (WP_108566629.1, 185 aa), D0Y50_RS12930 (WP_108566083.1, 203 aa), D0Y50_RS13120 (WP_108566048.1, 192 aa), D0Y50_RS15860 (WP_117317897.1, 176 aa), D0Y50_RS17745 (WP_117318260.1, 194 aa)
- RpoN, DNA-directed RNA polymerase specialized sigma subunit, sigma54 homolog (COG1508): D0Y50_RS03235 (WP_108565415.1, 492 aa)
- RpoZ, DNA-directed RNA polymerase, subunit K/omega (COG1758): D0Y50_RS18640 (WP_108568706.1, 90 aa)
- FliA, DNA-directed RNA polymerase specialized sigma subunit (COG1191): D0Y50_RS04810 (WP_108567834.1, 242 aa)
Not found in this genome: RpoE (COG3343), RpoEps (COG5503), RpoF (COG1460), RPB5 (COG2012), RPB7 (COG1095), RPB9 (COG1594), RPB11 (COG1761), RPC10 (COG1996)
